Carbohydrate-active enzymes of one genome, by CAZy family (locus or protein name [GenBank protein]).
Glycoside Hydrolases (GH) in 88 proteins; GlycosylTransferases (GT) in 47 proteins; Polysaccharide Lyases (PL) in 3 proteins; Carbohydrate Esterases (CE) in 6 proteins; Carbohydrate-Binding Modules (CBM) in 15 proteins

GH2 (6): M3M27_16880 [XMA01026.1]; M3M27_08685 [XMA03178.1]; M3M27_10140 [XLZ99790.1]; M3M27_19340 [XMA01472.1]; M3M27_19515 [XMA01499.1]; M3M27_19750 [XMA01539.1]
GH2+CBMnc (1): M3M27_17360 [XMA01115.1]
GH3 (7): M3M27_14935 (BglX) [XMA00672.1]; M3M27_16885 [XMA01027.1]; M3M27_17880 [XMA01206.1]; M3M27_09190 [XMA03485.1]; M3M27_14005 (NagZ) [XMA00495.1]; M3M27_19430 [XMA01487.1]; M3M27_12980 [XMA03528.1]
GH5 (1): M3M27_00175 [XMA01612.1]
GH9 (1): M3M27_08250 [XMA03476.1]
GH10 (1): M3M27_19510 [XMA03594.1]
GH12 (1): M3M27_04475 [XMA02402.1]
GH13 (6): M3M27_07905 [XMA03036.1]; M3M27_10210 [XLZ99804.1]; M3M27_07895 [XMA03034.1]; M3M27_07925 [XMA03040.1]; M3M27_16615 [XMA00974.1]; M3M27_18380 (TreY) [XMA01296.1]
GH15 (1): M3M27_05665 [XMA02623.1]
GH18 (1): M3M27_16870 [XMA01024.1]
GH20 (1): M3M27_16875 [XMA01025.1]
GH23 (2): M3M27_13240 [XMA00354.1]; M3M27_16785 [XMA01007.1]
GH23+CBM50 (2): M3M27_15465 [XMA00768.1]; M3M27_07550 [XMA02970.1]
GH24 (1): M3M27_12640 [XMA00243.1]
GH27+CBM51 (1): M3M27_16655 [XMA00982.1]
GH29 (2): M3M27_16865 [XMA01023.1]; M3M27_16945 [XMA01039.1]
GH31 (1): M3M27_09130 [XMA03256.1]
GH33 (1): M3M27_16950 [XMA01040.1]
GH35 (3): M3M27_08170 [XMA03475.1]; M3M27_16900 [XMA01030.1]; M3M27_09125 [XMA03255.1]
GH36 (2): M3M27_16675 [XMA00986.1]; M3M27_19745 [XMA01538.1]
GH37 (1): M3M27_03210 (TreA) [XMA02163.1]
GH39 (1): M3M27_14215 [XMA00537.1]
GH43 (7): M3M27_19545 [XMA01505.1]; M3M27_08200 [XMA03086.1]; M3M27_00250 [XMA01627.1]; M3M27_15025 [XMA00685.1]; M3M27_02830 [XMA02097.1]; M3M27_14370 [XMA00567.1]; M3M27_14375 [XMA00568.1]
GH43+CBM91 (5): M3M27_10095 [XLZ99781.1]; M3M27_10505 [XLZ99853.1]; M3M27_19425 [XMA01486.1]; M3M27_19255 [XMA01458.1]; M3M27_00760 [XMA01718.1]
GH47 (1): M3M27_17535 [XMA01146.1]
GH51 (1): M3M27_14320 [XMA00557.1]
GH53 (1): M3M27_19345 [XMA03590.1]
GH67 (1): M3M27_19410 [XMA01484.1]
GH73 (1): M3M27_09870 (FlgJ) (fragment) [XMA03392.1]
GH74 (1): M3M27_09115 [XMA03253.1]
GH77 (1): M3M27_18385 [XMA01297.1]
GH89 (1): M3M27_16835 [XMA01017.1]
GH92 (3): M3M27_14945 [XMA00674.1]; M3M27_16895 [XMA01029.1]; M3M27_17545 [XMA01148.1]
GH94 (1): M3M27_19225 [XMA01452.1]
GH95 (2): M3M27_09135 [XMA03257.1]; M3M27_00720 [XMA01711.1]
GH97 (2): M3M27_14385 [XMA00570.1]; M3M27_07910 [XMA03037.1]
GH103 (2): M3M27_19670 [XMA01524.1]; M3M27_17080 (MltB) [XMA01064.1]
GH115 (1): M3M27_19525 [XMA01501.1]
GH121 (1): M3M27_08195 [XMA03085.1]
GH125 (1): M3M27_16890 [XMA01028.1]
GH127 (1): M3M27_08180 [XMA03082.1]
GH144 (1): M3M27_11760 [XMA00079.1]
GH146 (2): M3M27_08205 [XMA03087.1]; M3M27_17365 [XMA01116.1]
GH176 (1): M3M27_16560 [XMA00964.1]
GH186 (1): M3M27_19620 [XMA01520.1]
GHnc (3): M3M27_11190 [XLZ99975.1]; M3M27_10560 [XLZ99864.1]; M3M27_01950 [XMA01941.1]
GT1 (1): M3M27_18100 [XMA01243.1]
GT2 (12): M3M27_04175 [XMA02346.1]; M3M27_18880 [XMA01388.1]; M3M27_17265 (MdoH) [XMA01099.1]; M3M27_19095 [XMA01427.1]; M3M27_04210 (BcsA) [XMA02352.1]; M3M27_17430 [XMA01128.1]; M3M27_06260 [XMA02733.1]; M3M27_03895 [XMA02290.1]; M3M27_04525 [XMA02411.1]; M3M27_15310 [XMA00741.1]; M3M27_03890 [XMA02289.1]; M3M27_04530 [XMA02412.1]
GT2+GT4 (2): M3M27_03875 [XMA02287.1]; M3M27_09795 [XMA03377.1]
GT2+GTnc (1): M3M27_06070 [XMA02696.1]
GT4 (9): M3M27_08005 [XMA03052.1]; M3M27_14200 [XMA00534.1]; M3M27_15595 [XMA00786.1]; M3M27_14210 (fragment) [XMA00536.1]; M3M27_10555 [XLZ99863.1]; M3M27_16565 [XMA00965.1]; M3M27_16730 [XMA00997.1]; M3M27_04605 [XMA02427.1]; M3M27_14185 [XMA00531.1]
GT5 (1): M3M27_18395 (GlgA) [XMA01298.1]
GT9 (1): M3M27_15395 [XMA00755.1]
GT19 (1): M3M27_13775 (LpxB) [XMA00450.1]
GT20 (1): M3M27_05660 (OtsA) [XMA02622.1]
GT26 (1): M3M27_08035 [XMA03474.1]
GT28 (1): M3M27_04410 (MurG) [XMA02390.1]
GT30 (1): M3M27_04620 (WaaA) [XMA02430.1]
GT35 (1): M3M27_05195 [XMA02538.1]
GT41 (1): M3M27_16075 [XMA00874.1]
GT51 (4): M3M27_04955 [XMA02492.1]; M3M27_06075 (MrcB) [XMA02697.1]; M3M27_06255 (MtgA) [XMA02732.1]; M3M27_15130 (PbpC) [XMA00706.1]
GT70 (1): M3M27_08020 [XMA03054.1]
GT94 (1): M3M27_08010 [XMA03473.1]
GT119 (2): M3M27_04405 (FtsW) [XMA02389.1]; M3M27_17085 (RodA) [XMA01065.1]
GT121 (1): M3M27_17435 [XMA03564.1]
GTnc (1): M3M27_04140 [XMA02339.1]
PL1 (2): M3M27_00635 [XMA01696.1]; M3M27_04020 [XMA02315.1]
PL10 (1): M3M27_00645 (PelA) [XMA01698.1]
CE8 (1): M3M27_00640 [XMA01697.1]
CE9 (1): M3M27_16805 (NagA) [XMA01011.1]
CE11 (1): M3M27_04440 (LpxC) [XMA02396.1]
CE12 (1): M3M27_00780 [XMA01722.1]
CE20 (2): M3M27_09120 [XMA03254.1]; M3M27_19415 [XMA03591.1]
CBM32 (1): M3M27_19570 [XMA01510.1]
CBM48+GH13 (2): M3M27_18370 (GlgX) [XMA01294.1]; M3M27_18390 [XMA03577.1]
CBM50 (3): M3M27_17460 [XMA01133.1]; M3M27_08905 [XMA03482.1]; M3M27_17645 [XMA01166.1]

Together, these records describe Xanthomonas boreopolis GO2.